AGORA2 Selenomonas sp F0473: Vitamin B2 metabolism
Organism: Selenomonas sp F0473
11 reactions and 8 genes.

- D-ribulose 5-phosphate(2-) → 3,4-dihydroxy-2-butanone 4-phosphate + Formate + proton in the cytosol. 3,4-Dihydroxy-2-butanone-4-phosphate synthase (EC 4.1.99.12), encoded by HMPREF9161_RS08220 and HMPREF9161_RS08220.
- 4-(1-D-Ribitylamino)-5-aminouracil + 3,4-dihydroxy-2-butanone 4-phosphate → 6,7-Dimethyl-8-(1-D-ribityl)lumazine + 2 Water + hydrogenphosphate in the cytosol. riboflavin synthase (EC 2.5.1.9), encoded by HMPREF9161_RS08225.
- 2 6,7-Dimethyl-8-(1-D-ribityl)lumazine → 4-(1-D-Ribitylamino)-5-aminouracil + Riboflavin in the cytosol. riboflavin synthase (EC 2.5.1.9), encoded by HMPREF9161_RS08215.
- ATP + Riboflavin → ADP + FMN + proton in the cytosol. Riboflavin Kinase (EC 2.7.1.26), encoded by HMPREF9161_RS01665 and HMPREF9161_RS01665.
- ATP + FMN + proton → Flavin adenine dinucleotide oxidized + Diphosphate in the cytosol. FMN Adenylyltransferase (EC 2.7.7.2), encoded by HMPREF9161_RS01665 and HMPREF9161_RS01665.
- 4 Fe2+ + 4 proton + O2 → 4 Fe3+ + 2 Water in the cytosol. Ferroxidase (EC 1.16.3.1), encoded by HMPREF9161_RS05105 or HMPREF9161_RS06155.
- GTP + 3 Water → 2,5-Diamino-6-hydroxy-4-(5-phosphoribosylamino)-pyrimidine + Formate + 2 proton + Diphosphate in the cytosol. GTP cyclohydrolase II (EC 3.5.4.25), encoded by HMPREF9161_RS08220.
- 2,5-Diamino-6-hydroxy-4-(5-phosphoribosylamino)-pyrimidine + Water + proton → 5-Amino-6-(5-phosphoribosylamino)uracil + Ammonium in the cytosol. diaminohydroxyphosphoribosylaminopyrimidine deaminase (EC 3.5.4.26), encoded by HMPREF9161_RS08210 and HMPREF9161_RS08210.
- 5-Amino-6-(5-phosphoribosylamino)uracil + proton + Nicotinamide adenine dinucleotide phosphate - reduced → 5-Amino-6-(5-phosphoribitylamino)uracil + Nicotinamide adenine dinucleotide phosphate in the cytosol. 5-amino-6-(5-phosphoribosylamino)uracil reductase (EC 1.1.1.193), encoded by HMPREF9161_RS08210.
- 5-Amino-6-(5-phosphoribitylamino)uracil + Water → 4-(1-D-Ribitylamino)-5-aminouracil + hydrogenphosphate in the cytosol. pyrimidine phosphatase (EC 3.1.3.-), no gene assigned.
- ATP + GTP → AMP + Guanosine 3-diphosphate 5-triphosphate + proton in the cytosol. GTP diphosphokinase (EC 2.7.6.5), encoded by HMPREF9161_RS00990.